Organism: Saccharum spontaneum
Source: MapMan bin assignment (PLAZA 5.0)

Genes assigned to this bin (7):
Sspon.06G0019520-1B Sspon.06G0001420-1P Sspon.06G0001420-2P Sspon.06G0001420-1A Sspon.06G0001420-4D Sspon.06G0001420-3C Sspon.06G0001420-2B

MapMan bin: Photosynthesis > photorespiration > aminotransferase activities > serine-glyoxylate transaminase
Identifier: 1.3.3.2
Parent bin: Photosynthesis > photorespiration > aminotransferase activities
